Organism: Triticum dicoccoides
Source: MapMan bin assignment (PLAZA 5.0)

Genes assigned to this bin (2):
- TRIDC1AG020570
- LOC119330860 (histone acetyltransferase GCN5-like)

MapMan bin: RNA biosynthesis > RNA polymerase II-dependent transcription > transcription co-activation > SAGA complex > HAT histone acetyltransferase module > component GCN5/ADA4
Identifier: 15.3.4.3.1.1
Parent bin: RNA biosynthesis > RNA polymerase II-dependent transcription > transcription co-activation > SAGA complex > HAT histone acetyltransferase module
